One subsystem of 2787628.3 (emmamglass/ProbioticsAndWomensHealth), a genome-scale metabolic model of Treponema peruense: 5 reactions and 5 genes.
The model file names no subsystems; reactions are grouped by the subsystem or pathway that their identifiers have in BiGG, VMH, KEGG or MetaCyc, so a group may be only a fragment of its pathway.
The model names genes by KEGG entries, such as tsu:Tresu_0392. These are probably homologs, not this organism's own genes.

- L-Glutamate <=> D-Glutamate in the cytosol. Glutamate Racemase (EC 5.1.1.3), encoded by tsu:Tresu_0392.
- D-Glutamate <=> 5-Oxo-D-proline + H2O in the cytosol. D-Glutamate Hydro-Lyase (Cyclizing; 5-Oxo-D-Proline-Forming) (EC 4.2.1.48), encoded by barc:AOA65_1114.
- UDP-N-acetylmuramoyl-L-alanine + ATP + D-Glutamate => UDP-N-acetylmuramoyl-L-alanyl-D-glutamate + ADP + Phosphate + H+ in the cytosol. UDP-N-acetylmuramoyl-L-alanine:D-glutamate ligase(ADP-forming) (EC 6.3.2.9), encoded by tsu:Tresu_0479.
- ATP + L-Alanine + UDP-MurNAc => UDP-N-acetylmuramoyl-L-alanine + ADP + Phosphate + H+ in the cytosol. UDP-N-acetylmuramate:L-alanine ligase (ADP-forming) (EC 6.3.2.8), encoded by tsu:Tresu_1282.
- D-Glutamine + H2O => NH3 + D-Glutamate in the cytosol. D-Glutamine amidohydrolase (EC 3.5.1.2, 3.5.1.35, 3.5.1.38), encoded by hht:F506_08165.

Subsystem: D-Glutamine and D-glutamate metabolism